Protein modification > glycosylation > N-linked glycosylation > oligosaccharyl transferase (OST) complex > component OST2
Elaeis guineensis, MapMan bin assignment (PLAZA 5.0)

Identifier: 18.1.1.5.2
Parent bin: Protein modification > glycosylation > N-linked glycosylation > oligosaccharyl transferase (OST) complex

Genes assigned to this bin (1):
- p5.00_sc00119_p0017
